Pathway: Nucleotide excision repair - Paracoccus mutanolyticus
KEGG pathway pmut03420
Organism: Paracoccus mutanolyticus (Prokaryotes > Bacteria > Alphaproteobacteria > Paracoccus)
Derived from the reference map by orthology, which does not show that the pathway is active here.
Only part of this genome's gene assignments is listed here.
Class: Genetic Information Processing > Replication and repair

[Genes]
  DPM13_16955: DNA ligase (NAD(+)) LigA [K01972; EC 6.5.1.2]
  DPM13_13110: DNA helicase II [K03657; EC 5.6.2.4]
  DPM13_14160: excinuclease ABC subunit A [K03701]
  DPM13_10465: excinuclease ABC subunit C [K03703]
